ecModel (Yeast-Species-GEMs, ec_Zygosaccharomyces_rouxii_GEM): Galactose metabolism
Organism: Zygosaccharomyces rouxii
29 reactions and 12 genes.

- ATP + D-galactose → ADP + alpha-D-galactose 1-phosphate + H+ in the cytoplasm. galactokinase (EC 2.7.1.6), encoded by ZYRO0A04136g.
- alpha-D-galactose 1-phosphate + H+ + UTP + 2.8144e-07 prot_C5DPK9 → diphosphate + UDP-D-galactose in the cytoplasm. galactose-1-phosphate uridylyltransferase (No1), encoded by C5DPK9_ZYGRC.
- UDP-D-galactose → UDP-D-glucose in the cytoplasm. UDPglucose 4-epimerase (reversible) (EC 5.1.3.2, 5.1.3.3), encoded by C5DPK8_ZYGRC.
- UDP-D-glucose → UDP-D-galactose in the cytoplasm. UDPglucose 4-epimerase (EC 5.1.3.2, 5.1.3.3), encoded by C5DPK8_ZYGRC.
- D-glucose 1-phosphate + UDP-D-galactose + 2.8144e-07 prot_C5DPK9 → alpha-D-galactose 1-phosphate + UDP-D-glucose in the cytoplasm. UDPglucose--hexose-1-phosphate uridylyltransferase (reversible) (No1), encoded by C5DPK9_ZYGRC.
- alpha-D-galactose 1-phosphate + UDP-D-glucose + 2.8144e-07 prot_C5DPK9 → D-glucose 1-phosphate + UDP-D-galactose in the cytoplasm. UDPglucose--hexose-1-phosphate uridylyltransferase (No1), encoded by C5DPK9_ZYGRC.
- D-glucose 1-phosphate → D-glucose 6-phosphate in the cytoplasm. phosphoglucomutase (reversible) (EC 5.4.2.2), encoded by C5DZ94_ZYGRC.
- D-glucose 6-phosphate → D-glucose 1-phosphate in the cytoplasm. phosphoglucomutase (EC 5.4.2.2), encoded by C5DZ94_ZYGRC.
- D-glucose 1-phosphate + H+ + UTP + 6.9444e-06 prot_C5E4G0 → diphosphate + UDP-D-glucose in the cytoplasm. UTP-glucose-1-phosphate uridylyltransferase (No1), encoded by ZYRO0E05654g.
- diphosphate + UDP-D-glucose + 4.3745e-05 prot_C5E4G0 → D-glucose 1-phosphate + H+ + UTP in the cytoplasm. UTP-glucose-1-phosphate uridylyltransferase (reversible) (No1), encoded by ZYRO0E05654g.
- H2O + sucrose → D-fructose + D-glucose in the extracellular. sucrose hydrolyzing enxyme (EC 3.2.1.26), encoded by C5DS29_ZYGRC.
- ATP + D-fructose → pmet_r_0533 in the cytoplasm. hexokinase (D-fructose:ATP) (arm), encoded by C5DS77_ZYGRC or C5E4Z1_ZYGRC.
- pmet_r_0533 + 4.9781e-06 prot_C5DS77 → ADP + D-fructose 6-phosphate + H+ in the cytoplasm. hexokinase (D-fructose:ATP) (No1), encoded by C5DS77_ZYGRC.
- ATP + D-fructose 6-phosphate → pmet_r_0886 in the cytoplasm. phosphofructokinase (arm), encoded by C5DRF9_ZYGRC or C5DVS9_ZYGRC.
- pmet_r_0886 + 7.7809e-07 prot_C5DRF9 → ADP + D-fructose 1,6-bisphosphate + H+ in the cytoplasm. phosphofructokinase (No1), encoded by C5DRF9_ZYGRC.
- pmet_r_0886 + 7.7809e-07 prot_C5DVS9 → ADP + D-fructose 1,6-bisphosphate + H+ in the cytoplasm. phosphofructokinase (No2), encoded by C5DVS9_ZYGRC.
- pmet_r_0533 + 4.9781e-06 prot_C5E4Z1 → ADP + D-fructose 6-phosphate + H+ in the cytoplasm. hexokinase (D-fructose:ATP) (No2), encoded by C5E4Z1_ZYGRC.
- ATP + D-glucose → pmet_r_0534 in the cytoplasm. hexokinase (D-glucose:ATP) (arm), encoded by C5DS77_ZYGRC or ZYRO0F17864g or C5E4Z1_ZYGRC.
- 4.9781e-06 prot_C5DS77 + pmet_r_0534 → ADP + D-glucose 6-phosphate + H+ in the cytoplasm. hexokinase (D-glucose:ATP) (No1), encoded by C5DS77_ZYGRC.
- pmet_r_0534 + 4.9781e-06 prot_C5DZ34 → ADP + D-glucose 6-phosphate + H+ in the cytoplasm. hexokinase (D-glucose:ATP) (No2), encoded by ZYRO0F17864g.
- 4.9781e-06 prot_C5E4Z1 + pmet_r_0534 → ADP + D-glucose 6-phosphate + H+ in the cytoplasm. hexokinase (D-glucose:ATP) (No3), encoded by C5E4Z1_ZYGRC.
- ATP + D-mannose → pmet_r_0535 in the cytoplasm. hexokinase (D-mannose:ATP) (arm), encoded by C5DS77_ZYGRC or C5E4Z1_ZYGRC.
- 4.9781e-06 prot_C5DS77 + pmet_r_0535 → ADP + D-mannose 6-phosphate + H+ in the cytoplasm. hexokinase (D-mannose:ATP) (No1), encoded by C5DS77_ZYGRC.
- 4.9781e-06 prot_C5E4Z1 + pmet_r_0535 → ADP + D-mannose 6-phosphate + H+ in the cytoplasm. hexokinase (D-mannose:ATP) (No2), encoded by C5E4Z1_ZYGRC.
- ATP + sedoheptulose 7-phosphate → pmet_r_0887 in the cytoplasm. phosphofructokinase (s7p) (arm), encoded by C5DRF9_ZYGRC or C5DVS9_ZYGRC.
- 7.7809e-07 prot_C5DRF9 + pmet_r_0887 → ADP + H+ + sedoheptulose 1,7-bisphosphate in the cytoplasm. phosphofructokinase (s7p) (No1), encoded by C5DRF9_ZYGRC.
- 7.7809e-07 prot_C5DVS9 + pmet_r_0887 → ADP + H+ + sedoheptulose 1,7-bisphosphate in the cytoplasm. phosphofructokinase (s7p) (No2), encoded by C5DVS9_ZYGRC.
- alpha-D-ribose 1-phosphate(2-) → ribose-5-phosphate in the cytoplasm. phosphopentomutase (EC 5.4.2.2, 5.4.2.7), encoded by C5DZ94_ZYGRC or ZYRO0G14212g.
- ribose-5-phosphate → alpha-D-ribose 1-phosphate(2-) in the cytoplasm. phosphopentomutase (reversible) (EC 5.4.2.2, 5.4.2.7), encoded by C5DZ94_ZYGRC or ZYRO0G14212g.